Organism: Acer truncatum
Source: MapMan bin assignment (PLAZA 5.0)

Genes assigned to this bin (9):
Atru.chr11.2220, Atru.chr11.2221, Atru.chr12.878, Atru.chr5.3442, Atru.chr6.2485, Atru.chr6.3238, Atru.chr7.1281, Atru.chr7.2329, Atru.chr8.1763

MapMan bin: Protein modification > phosphorylation > protein serine/threonine phosphatase superfamily > PPP Fe-Zn-dependent phosphatase families > PP2A-class  phosphatase complexes > regulatory component B1
Identifier: 18.4.25.1.2.3
Parent bin: Protein modification > phosphorylation > protein serine/threonine phosphatase superfamily > PPP Fe-Zn-dependent phosphatase families > PP2A-class  phosphatase complexes
